1071947.4 (emmamglass/ProbioticsAndWomensHealth): Nicotinate and nicotinamide metabolism
Organism: Pasteurella oralis
15 reactions and 18 genes.
The model file names no subsystems; reactions are grouped by the subsystem or pathway that their identifiers have in BiGG, VMH, KEGG or MetaCyc, so a group may be only a fragment of its pathway.
Identifiers like saga:M5M_19155 are KEGG genes, often of other species, which seem to stand in for this genome's matching genes.

1. Quinolinate Synthase (rxn20661_c), EC 2.5.1.72
   Iminoaspartate + Glycerone-phosphate => Quinolinate + 2 H2O + Phosphate + H+  (cytosol)
   Genes: saga:M5M_19155

2. Nad(P)(+) Transhydrogenase (B-Specific) (rxn32580_c), EC 1.6.1.1, 1.6.1.2, 1.6.1.3
   NAD + NADPH <=> NADH + NADP  (cytosol)
   Genes: pmv:PMCN06_0817 or pmv:PMCN06_0816

3. NAD diphosphatase (rxn38181_c), EC 3.6.1.22, 3.6.1.9
   H2O + NAD => AMP + 2 H+ + Nicotinamide ribonucleotide  (cytosol)
   Genes: pmu:PM1285 or pmv:PMCN06_2036

4. Nicotinamide ribonucleotide phosphohydrolase (rxn30860_c), EC 3.1.3.5
   Nicotinamide ribonucleotide + H2O <=> Phosphate + N-Ribosylnicotinamide  (cytosol)
   Genes: pmu:PM1612 or bih:BIP78_1623 or pmv:PMCN06_1807 or pdag:4362423_02114 or pdag:4362423_01418 or bpu:BPUM_0870

5. N-ribosylnicotinamide ribohydrolase (rxn15165_c), EC 3.2.2.-, 3.2.2.1
   N-Ribosylnicotinamide + H2O => Nicotinamide + beta-D-Ribofuranose + H+  (cytosol)
   Genes: pdag:4362423_01923

6. Nicotinamide-D-Ribonucleotide:Diphosphate Phospho-Alpha-D-Ribosyltransferase (rxn00941_c), EC 2.4.2.12
   PRPP + Nicotinamide => PPi + Nicotinamide ribonucleotide  (cytosol)
   Genes: pmp:Pmu_01630

7. Atp:Nicotinamide-Nucleotide Adenylyltransferase, Nucleus (rxn35311_c), EC 2.7.7.1, 2.7.7.18
   ATP + Nicotinamide ribonucleotide <=> NAD + PPi  (cytosol)
   Genes: gdj:Gdia_1083 or pmu:PM1387

8. ATP:N-ribosylnicotinamide 5'-phosphotransferase (rxn01671_c), EC 2.7.1.22
   ATP + N-Ribosylnicotinamide <=> ADP + H+ + Nicotinamide ribonucleotide  (cytosol)
   Genes: pmu:PM1387

9. N-Ribosylnicotinamide:orthophosphate ribosyltransferase (rxn01646_c), EC 2.4.2.1
   Phosphate + N-Ribosylnicotinamide <=> H+ + Nicotinamide + Ribose 1-phosphate  (cytosol)
   Genes: pmu:PM1291

10. Nicotinate D-ribonucleoside:orthophosphate ribosyltransferase (rxn01647_c), EC 2.4.2.1
   Nicotinate D-ribonucleoside + Phosphate <=> H+ + Niacin + Ribose 1-phosphate  (cytosol)
   Genes: pmu:PM1291

11. Nicotinate Phosphoribosyltransferase (rxn31946_c), EC 2.4.2.11
   PPi + Nicotinate ribonucleotide <=> PRPP + Niacin  (cytosol)
   Genes: aaxa:NCTC10138_01451

12. Rxnbwi-19.X (rxn38696_c), EC 2.7.1.23
   ATP + NAD <=> NADP + ADP + H+  (cytosol)
   Genes: pmv:PMCN06_0353

13. Nicotinate D-ribonucleotide phosphohydrolase (rxn02400_c), EC 3.1.3.5
   Nicotinate ribonucleotide + H2O => Nicotinate D-ribonucleoside + Phosphate  (cytosol)
   Genes: pmu:PM1612 or bih:BIP78_1623 or pmv:PMCN06_1807 or pdag:4362423_02114 or pdag:4362423_01418 or bpu:BPUM_0870

14. Deamino-NAD+ nucleotidohydrolase (rxn02154_c), EC 3.6.1.22, 3.6.1.9
   Deamido-NAD + H2O <=> AMP + 2 H+ + Nicotinate ribonucleotide  (cytosol)
   Genes: pmu:PM1285 or pmv:PMCN06_2036

15. Atp:Nicotinamide-Nucleotide Adenylyltransferase, Nucleus (rxn35310_c), EC 2.7.7.1, 2.7.7.18
   ATP + Nicotinate ribonucleotide => PPi + Deamido-NAD  (cytosol)
   Genes: gdj:Gdia_1083 or pmu:PM1387